# Carbon fixation pathways in prokaryotes - Flavobacterium covae
KEGG pathway fcv00720
Organism: Flavobacterium covae (Prokaryotes > Bacteria > Bacteroidota > Flavobacterium)
Genes are placed on KEGG's reference pathway by orthology. The organism may not use every step.
Class: Metabolism > Energy metabolism

Reactions
- Acetyl-CoA => Malonyl-CoA. ATP + Acetyl-CoA + HCO3- <=> ADP + Orthophosphate + Malonyl-CoA (R00742, EC 6.4.1.2). Catalysed by acetyl-CoA carboxylase, biotin carboxylase subunit: AWN65_00485; acetyl-CoA carboxylase carboxyl transferase subunit alpha: AWN65_07045; acetyl-CoA carboxylase carboxyl transferase subunit beta: AWN65_11825; acetyl-CoA carboxylase biotin carboxyl carrier protein: AWN65_00480.
- (S)-Methylmalonyl-CoA => (R)-Methylmalonyl-CoA. (R)-Methylmalonyl-CoA <=> (S)-Methylmalonyl-CoA (R02765, EC 5.1.99.1). Catalysed by methylmalonyl-CoA/ethylmalonyl-CoA epimerase: AWN65_12720.
- (R)-Methylmalonyl-CoA <=> Succinyl-CoA (R00833, EC 5.4.99.2). Catalysed by methylmalonyl-CoA mutase: AWN65_02595, AWN65_02610.
- Succinate <=> Fumarate. Quinone + Succinate <=> Hydroquinone + Fumarate (R02164, EC 1.3.5.1). Catalysed by succinate dehydrogenase flavoprotein subunit: sdhA (AWN65_13855); succinate dehydrogenase iron-sulfur subunit: AWN65_13850; succinate dehydrogenase cytochrome b subunit: AWN65_13860.
- Fumarate <=> (S)-Malate. (S)-Malate <=> Fumarate + H2O (R01082, EC 4.2.1.2). Catalysed by fumarate hydratase, class I: AWN65_00300.
- Acetoacetyl-CoA => Acetyl-CoA. 2 Acetyl-CoA <=> CoA + Acetoacetyl-CoA (R00238, EC 2.3.1.9). Catalysed by acetyl-CoA C-acetyltransferase: AWN65_03855.
- Oxaloacetate => (S)-Malate. (S)-Malate + NAD+ <=> Oxaloacetate + NADH + H+ (R00342, EC 1.1.1.37). Catalysed by malate dehydrogenase: AWN65_04265.
- Succinate => Succinyl-CoA. ATP + Succinate + CoA <=> ADP + Orthophosphate + Succinyl-CoA (R00405, EC 6.2.1.5). Catalysed by succinyl-CoA synthetase alpha subunit: AWN65_07800; succinyl-CoA synthetase beta subunit: sucC (AWN65_06690).
- 2-Oxoglutarate => Isocitrate. Isocitrate + NADP+ <=> 2-Oxoglutarate + CO2 + NADPH + H+ (R00267, EC 1.1.1.42). Catalysed by isocitrate dehydrogenase: AWN65_08460.
- Isocitrate => cis-Aconitate. Isocitrate <=> cis-Aconitate + H2O (R01900, EC 4.2.1.3). Catalysed by aconitate hydratase 2 / 2-methylisocitrate dehydratase: AWN65_09085.
- cis-Aconitate => Citrate. Citrate <=> cis-Aconitate + H2O (R01325, EC 4.2.1.3). Catalysed by aconitate hydratase 2 / 2-methylisocitrate dehydratase: AWN65_09085.
- 10-Formyltetrahydrofolate => 5,10-Methenyltetrahydrofolate. 5,10-Methenyltetrahydrofolate + H2O <=> 10-Formyltetrahydrofolate + H+ (R01655, EC 3.5.4.9). Catalysed by methylenetetrahydrofolate dehydrogenase (NADP+) / methenyltetrahydrofolate cyclohydrolase: AWN65_07405.
- 5,10-Methenyltetrahydrofolate => 5,10-Methylenetetrahydrofolate. 5,10-Methylenetetrahydrofolate + NADP+ <=> 5,10-Methenyltetrahydrofolate + NADPH (R01220, EC 1.5.1.5). Catalysed by methylenetetrahydrofolate dehydrogenase (NADP+) / methenyltetrahydrofolate cyclohydrolase: AWN65_07405.
- 5,10-Methylenetetrahydrofolate => 5-Methyltetrahydrofolate. 5-Methyltetrahydrofolate + NAD+ <=> 5,10-Methylenetetrahydrofolate + NADH + H+ (R07168, EC 1.5.1.54). Catalysed by methylenetetrahydrofolate reductase (NADH): AWN65_11545.
- Acetate => Acetyl-CoA. ATP + Acetate + CoA <=> AMP + Diphosphate + Acetyl-CoA (R00235, EC 6.2.1.1). Catalysed by acetyl-CoA synthetase: AWN65_04920.
